One subsystem of Corynebacterium-Pseudopelargi (paromita98/RECONSTRUCTION-OF-GENOME-SCALE-METABOLIC-MODEL), a genome-scale metabolic model of Corynebacterium pseudopelargi: 14 reactions and 6 genes.

reaction | equation | compartment | EC | gene rule | PMID
4-hydroxybenzaldehyde:NAD+ oxidoreductase | H2O + NAD + p-Hydroxybenzaldehyde <=> 2 H+ + NADH + 4-Hydroxybenzoate | cytosol | 1.2.1.28 | NZ_CP033898_1_1733882_1732407 or NZ_CP033898_1_1740714_1742144 | -
Aromatic alcohol:NAD+ oxidoreductase | NAD + Phenylcarbinol <=> H+ + NADH + Benzaldehyde | cytosol | 1.1.1.90 | - | -
Benzaldehyde:NAD+ oxidoreductase | H2O + NAD + Benzaldehyde <=> 2 H+ + NADH + Benzoate | cytosol | 1.2.1.29 | NZ_CP033898_1_149872_148388 or NZ_CP033898_1_1668525_1667101 or NZ_CP033898_1_1733882_1732407 or NZ_CP033898_1_1740702_1742135 or NZ_CP033898_1_743720_742254 | -
cyclohexanol:NAD+ oxidoreductase | H+ + NADH + Cyclohexanone <=> NAD + Hexalin | cytosol | 1.1.1.90 | - | -
Phenylethylalcohol:NAD+ oxidoreductase | NAD + 2-phenylethanol <=> H+ + NADH + alpha-Tolualdehyde | cytosol | 1.1.1.90 | - | -
4-Hydroxyphenylethanol:NAD+ oxidoreductase | NAD + Tyrosol <=> H+ + NADH + 4-Hydroxyphenylacetaldehyde | cytosol | 1.1.1.90 | - | -
p-Cumic alcohol:NAD+ oxidoreductase | NAD + p-Cumic alcohol <=> H+ + NADH + Cuminaldehyde | cytosol | 1.1.1.90 | - | -
4-Methylbenzyl alcohol:NAD+ oxidoreductase | NAD + 4-Tolylcarbinol <=> H+ + NADH + p-Tolualdehyde | cytosol | 1.1.1.90 | - | -
p-Methylbenzaldehyde:NADP+ oxidoreductase | H2O + NADP + p-Tolualdehyde <=> 2 H+ + NADPH + Toluate | cytosol | 1.2.1.28 | NZ_CP033898_1_1668525_1667101 | -
Benzyl alcohol dehydrogenase | NAD + 3-methylbenzylalcohol <=> H+ + NADH + m-Tolualdehyde | cytosol | 1.1.1.90 | - | -
rxn03935 | H2O + NADP + m-Tolualdehyde <=> 2 H+ + NADPH + m-toluate | cytosol | 1.2.1.28 | NZ_CP033898_1_1668525_1667101 | -
rxn03650 | NAD + 2-Methylbenzyl alcohol <=> H+ + NADH + o-Tolualdehyde | cytosol | 1.1.1.90 | - | -
rxn03934 | H2O + NADP + o-Tolualdehyde <=> 2 H+ + NADPH + o-Toluate | cytosol | 1.2.1.28 | NZ_CP033898_1_1668525_1667101 | -
3-hydroxybenzaldehyde:NAD+ oxidoreductase | H2O + NAD + 3-Hydroxybenzaldehyde <=> 2 H+ + NADH + 3-Hydroxybenzoate | cytosol | 1.2.1.28 | NZ_CP033898_1_1733882_1732407 or NZ_CP033898_1_1740714_1742144 | -

Subsystem: 3-chlorotoluene degradation II